Organism: Brassica rapa
Source: MapMan bin assignment (PLAZA 5.0)

Genes assigned to this bin (1):
- BraA06t26804Z

MapMan bin: Protein homeostasis > ubiquitin-proteasome system > ubiquitin-fold protein conjugation > Cullin-based ubiquitylation complexes > CUL3-BTB E3 ubiquitin ligase complexes > BTB/POZ substrate adaptor activities > substrate adaptor (DOT3)
Identifier: 19.2.2.8.2.2.10
Parent bin: Protein homeostasis > ubiquitin-proteasome system > ubiquitin-fold protein conjugation > Cullin-based ubiquitylation complexes > CUL3-BTB E3 ubiquitin ligase complexes > BTB/POZ substrate adaptor activities
